Reactions with no subsystem in Bacillus coagulans DSM 1 ATCC 7050
Subsystem of EMBL GEMs Bacillus coagulans DSM 1 ATCC 7050, a genome-scale metabolic model of Bacillus coagulans DSM 1 ATCC 7050. It holds 26 reactions and 19 genes.

1. Arsenate reductase (thioredoxin) (ASR2), EC 1.20.4.4
   Arsenate + Reduced thioredoxin → Arsenite + H2O + Oxidized thioredoxin  (cytosol)
   Genes: arsC [WP_017552541_1]

2. Cysteine transaminase irreversible (CYSTAi), EC 2.6.1.3
   L-Glutamate + Mercaptopyruvate → 2-Oxoglutarate + L-Cysteine  (cytosol)

3. SCYSSL (SCYSSL_1)
   2 Reduced glutathione + S-Sulfo-L-cysteine ⇌ L-Cysteine + Oxidized glutathione + H+ + Sulfite  (cytosol)

4. O succinylhomoserine lyase  L cysteine (SHSL1_1)
   L-Cysteine + O-Succinyl-L-homoserine → H+ + Succinate + L Cystathionine  (cytosol)
   Genes: BF29_RS14595 [WP_029141958_1]

5. Cystathionine g lyase (CYSTGL_1)
   H2O + L Cystathionine → 2-Oxobutanoate + L-Cysteine + Ammonium  (cytosol)
   Genes: BF29_RS07785 [WP_029142369_1]

6. Biomass reaction (Growth)
   0.000215957 10-Formyltetrahydrofolate + 0.497466 L-Alanine + 0.000215957 S-Adenosyl-L-methionine + 0.286451 L-Arginine + 0.233442 L-Asparagine + 0.233442 L-Aspartate + 52.4155 ATP + 0.00504062 Calcium + 0.00504062 Chloride + 0.000557809 Coenzyme A + 9.68419e-05 Co2+ + 0.129292 CTP + 0.000686609 Cu2+ + 0.0886878 L-Cysteine + 0.0253397 DATP + 0.0261638 DCTP + 0.0261638 DGTP + 0.0253397 DTTP + 0.000215957 Flavin adenine dinucleotide oxidized + 0.00650293 Fe2+ + 0.00756142 Fe3+ + 0.254849 L-Glutamine + 0.254849 L-Glutamate + 0.59329 Glycine + 0.208303 GTP + 47.0666 H2O + 0.0917461 L-Histidine + 0.281354 L-Isoleucine + 0.189029 Potassium + 0.436303 L-Leucine + 0.332324 L-Lysine + 0.148832 L-Methionine + 0.00840103 Magnesium + 0.000215957 5,10-Methylenetetrahydrofolate + 0.000669178 Mn2+ + 9.68419e-05 Menaquinol 8 + 0.00177318 Nicotinamide adenine dinucleotide + 0.000432883 Nicotinamide adenine dinucleotide phosphate + 0.179414 L-Phenylalanine + 0.214074 L-Proline + 0.000215957 Pyridoxal 5'-phosphate + 0.000215957 Riboflavin + 0.208977 L-Serine + 0.004201 Sulfate + 0.000215957 5,6,7,8-Tetrahydrofolate + 0.000215957 Thiamine diphosphate + 0.245675 L-Threonine + 0.0550478 L-Tryptophan + 0.133541 L-Tyrosine + 0.0968419 Undecaprenyl-diphospho-N-acetylmuramoyl-(N-acetylglucosamine)-L-ala-D-glu-meso-2,6-diaminopimeloyl-D-ala-D-ala + 0.139553 UTP + 0.409798 L-Valine + 0.000330231 Zinc → 52.2462 ADP + 52.2462 H+ + 52.242 Phosphate + 0.749462 Diphosphate  (cytosol)

7. Cystathionine b lyase (CYSTL_1)
   H2O + L Cystathionine → L-Homocysteine + Ammonium + Pyruvate  (cytosol)
   Genes: metC [WP_029141959_1]

8. Cystathionine b synthase (CYSTS_2)
   L-Homocysteine + L-Serine → H2O + L Cystathionine  (cytosol)
   Genes: BF29_RS07790 [WP_017553465_1]

9. 3 hydroxyacyl CoA dehydratase  3 hydroxydodecanoyl CoA (ECOAH5_2)
   (S)-3-Hydroxydodecanoyl-CoA ⇌ H2O + Trans Dodec 2 enoyl CoA  (cytosol)
   Genes: BF29_RS04970 [WP_019720777_1] or BF29_RS15950 [WP_029141753_1]

10. NAD(P)H-flavin oxidoreductase (FLDO), EC 1.5.1.39
   Reduced FMN + Nicotinamide adenine dinucleotide phosphate → FMN + H+ + Nicotinamide adenine dinucleotide phosphate - reduced  (cytosol)
   Genes: BF29_RS15045 [WP_029142892_1]

11. Glutathione peroxidase (GTHPe_1)
   Oxidized glutathione + 2 H2O ⇌ 2 Reduced glutathione + Hydrogen peroxide  (extracellular space)
   Genes: BF29_RS08380 [WP_029142626_1]

12. 3 hydroxyacyl CoA dehydrogenase  acetoacetyl CoA (HACD1_2)
   Acetoacetyl-CoA + H+ + Nicotinamide adenine dinucleotide - reduced ⇌ Nicotinamide adenine dinucleotide + S 3 Hydroxybutyryl CoA  (cytosol)
   Genes: BF29_RS15075 [WP_019722247_1] or BF29_RS06535 [WP_029142405_1]

13. 3 hydroxyacyl CoA dehydratase  3 hydroxybutanoyl CoA (ECOAH1_2)
   S 3 Hydroxybutyryl CoA ⇌ Crotonoyl-CoA + H2O  (cytosol)
   Genes: BF29_RS04970 [WP_019720777_1] or BF29_RS15950 [WP_029141753_1]

14. IMP cyclohydrolase (ICH), EC 3.5.4.10
   5-Formamido-1-(5-phospho-D-ribosyl)imidazole-4-carboxamide → H2O + IMP  (cytosol)
   Genes: purH [WP_013860595_1]

15. Acetohydroxy acid isomeroreductase (KARA1i), EC 1.1.1.86
   (S)-2-Acetolactate + H+ + Nicotinamide adenine dinucleotide phosphate - reduced → (R)-2,3-Dihydroxy-3-methylbutanoate + Nicotinamide adenine dinucleotide phosphate  (cytosol)
   Genes: ilvC [WP_017550959_1]

16. 3-ketoacyl-CoA thiolase (KAT2), EC 2.3.1.9
   3-Oxohexanoyl-CoA + Coenzyme A → Acetyl-CoA + Butanoyl-CoA  (cytosol)
   Genes: BF29_RS02215 [WP_029142634_1]

17. Hydroxymethylglutaryl CoA synthase (ir) (HMGCOASi), EC 2.3.3.10
   Acetoacetyl-CoA + Acetyl-CoA + H2O → Coenzyme A + H+ + Hydroxymethylglutaryl CoA  (cytosol)
   Genes: BF29_RS12900 [WP_029142248_1]

18. Hydroxymethylglutaryl CoA reductase (ir) (HMGCOARi), EC 1.1.1.34
   2 H+ + 2 Nicotinamide adenine dinucleotide phosphate - reduced + Hydroxymethylglutaryl CoA → Coenzyme A + 2 Nicotinamide adenine dinucleotide phosphate + R Mevalonate  (cytosol)
   Genes: BF29_RS12895 [WP_029142249_1]

19. 3-ketoacyl-CoA thiolase (KAT3), EC 2.3.1.9
   3-Oxooctanoyl-CoA + Coenzyme A → Acetyl-CoA + Hexanoyl-CoA (n-C6:0CoA)  (cytosol)
   Genes: BF29_RS02215 [WP_029142634_1]

20. 3-ketoacyl-CoA thiolase (KAT4), EC 2.3.1.9
   3-Oxodecanoyl-CoA + Coenzyme A → Acetyl-CoA + Octanoyl-CoA (n-C8:0CoA)  (cytosol)
   Genes: BF29_RS02215 [WP_029142634_1]

21. 3-ketoacyl-CoA thiolase (KAT5), EC 2.3.1.9
   3-Oxododecanoyl-CoA + Coenzyme A → Acetyl-CoA + Decanoyl-CoA (n-C10:0CoA)  (cytosol)
   Genes: BF29_RS02215 [WP_029142634_1]

22. 3-ketoacyl-CoA thiolase (KAT6), EC 2.3.1.9
   3-Oxotetradecanoyl-CoA + Coenzyme A → Acetyl-CoA + Dodecanoyl-CoA (n-C12:0CoA)  (cytosol)
   Genes: BF29_RS02215 [WP_029142634_1]

23. 3-ketoacyl-CoA thiolase (KAT7), EC 2.3.1.9
   3-Oxohexadecanoyl-CoA + Coenzyme A → Acetyl-CoA + Tetradecanoyl-CoA (n-C14:0CoA)  (cytosol)
   Genes: BF29_RS02215 [WP_029142634_1]

24. Nicotinate phosphoribosyltransferase (NCTPPRT)
   Nicotinate D-ribonucleotide + Diphosphate ⇌ H+ + Nicotinate + 5-Phospho-alpha-D-ribose 1-diphosphate  (cytosol)
   Genes: BF29_RS09530 [WP_029142765_1]

25. Phosphoglycerate kinase (PGK_1)
   3-Phospho-D-glyceroyl phosphate + ADP ⇌ 3-Phospho-D-glycerate + ATP  (cytosol)
   Genes: BF29_RS06810 [WP_029142774_1]

26. Phosphoglycerate mutase (PGM_1), EC 5.4.2.12
   3-Phospho-D-glycerate ⇌ D-Glycerate 2-phosphate  (cytosol)
   Genes: gpmI [WP_029142773_1]